One subsystem of EMBL GEMs Alkalibacterium gilvum DSM 25751, a genome-scale metabolic model of Alkalibacterium gilvum DSM 25751: 3 reactions and 4 genes.
The model file names no subsystems; reactions are grouped by the subsystem or pathway that their identifiers have in BiGG, VMH, KEGG or MetaCyc, so a group may be only a fragment of its pathway.

1. Butyrate kinase, EC 2.7.2.7
   ATP + Butyrate (n-C4:0) => ADP + Butanoyl phosphate  (cytosol)
   Genes: WP_091634413.1

2. Phosphate butyryltransferase, EC 2.3.1.19
   Butanoyl-CoA + Phosphate <=> CoA + Butanoyl phosphate  (cytosol)
   Genes: WP_091634411.1 or WP_091636649.1

3. HCO3 equilibration reaction, EC 4.2.1.1
   CO2 + H2O <=> H+ + Bicarbonate  (cytosol)
   Genes: WP_091632339.1 (can also be spontaneous)

Genes: WP_091634413.1, WP_091632339.1, WP_091634411.1, WP_091636649.1

Subsystem: Butanoate metabolism